A KEGG organism pathway
Organism: Dactylosporangium vinaceum NRRL B-16297 (Prokaryotes > Bacteria > Actinomycetota > Dactylosporangium)
Genes are placed on KEGG's reference pathway by orthology. The organism may not use every step.

Reaction sequence 1:
(1) D-Fructose 6-phosphate <=> D-Mannose 6-phosphate. D-Mannose 6-phosphate <=> D-Fructose 6-phosphate (R00772, EC 5.3.1.8). Catalysed by mannose-6-phosphate isomerase: manA (Dvina_48590).
(2) D-Mannose 6-phosphate <=> D-Mannose 1-phosphate (R01818, EC 5.4.2.8). Catalysed by phosphomannomutase: Dvina_04770, Dvina_48610.
(3) D-Mannose 1-phosphate => GDP-mannose. GTP + D-Mannose 1-phosphate <=> Diphosphate + GDP-mannose (R00885, EC 2.7.7.13). Catalysed by mannose-1-phosphate guanylyltransferase: Dvina_48740.

Further reactions:
D-Fructose => D-Fructose 6-phosphate. ATP + D-Fructose <=> ADP + D-Fructose 6-phosphate (R00760, EC 2.7.1.4). Catalysed by fructokinase: Dvina_10375.
D-Fructose 6-phosphate => D-Fructose 1,6-bisphosphate. ATP + D-Fructose 6-phosphate <=> ADP + D-Fructose 1,6-bisphosphate (R00756, EC 2.7.1.11). Catalysed by 6-phosphofructokinase 1: Dvina_15280; ATP-dependent phosphofructokinase / diphosphate-dependent phosphofructokinase: Dvina_44550.
D-Fructose 1,6-bisphosphate => D-Fructose 6-phosphate. D-Fructose 1,6-bisphosphate + H2O <=> D-Fructose 6-phosphate + Orthophosphate (R00762, EC 3.1.3.11). Catalysed by fructose-1,6-bisphosphatase II: glpX (Dvina_04980).
D-Fructose 6-phosphate <=> D-Fructose 1,6-bisphosphate. Diphosphate + D-Fructose 6-phosphate <=> Orthophosphate + D-Fructose 1,6-bisphosphate (R00764, EC 2.7.1.90). Catalysed by ATP-dependent phosphofructokinase / diphosphate-dependent phosphofructokinase: Dvina_44550.
D-Fructose 1,6-bisphosphate <=> D-Glyceraldehyde 3-phosphate. D-Fructose 1,6-bisphosphate <=> Glycerone phosphate + D-Glyceraldehyde 3-phosphate (R01068, EC 4.1.2.13). Catalysed by fructose-bisphosphate aldolase, class II: Dvina_10435, fbaA (Dvina_53430); fructose-bisphosphate aldolase, class I: Dvina_32270.
D-Glyceraldehyde 3-phosphate <=> Glycerone phosphate (R01015, EC 5.3.1.1). Catalysed by triosephosphate isomerase (TIM): Dvina_10095.
D-Fructose 1-phosphate <=> Glycerone phosphate + D-Glyceraldehyde (R02568, EC 4.1.2.13). Catalysed by fructose-bisphosphate aldolase, class II: Dvina_10435, fbaA; fructose-bisphosphate aldolase, class I: Dvina_32270.
D-Fructose 1-phosphate => D-Fructose 1,6-bisphosphate. ATP + D-Fructose 1-phosphate <=> ADP + D-Fructose 1,6-bisphosphate (R13203, EC 2.7.1.56). Catalysed by 1-phosphofructokinase: pfkB (Dvina_27080).
1,4-beta-D-Mannan => D-Mannose. 1,4-beta-D-Mannan + (n-1) H2O <=> n D-Mannose (R01332, EC 3.2.1.78). Catalysed by mannan endo-1,4-beta-mannosidase: Dvina_13110, Dvina_17945, Dvina_21285, Dvina_38960, Dvina_45420, Dvina_45445; mannan endo-1,4-beta-mannosidase: Dvina_35850.
Fructan => D-Fructose. Fructan(n+1) + H2O <=> D-Fructose + Fructan(n) (R00879, EC 3.2.1.80). Catalysed by fructan beta-fructosidase: Dvina_22335.
L-Rhamnose <=> L-Rhamnulose (R02437, EC 5.3.1.14). Catalysed by L-rhamnose isomerase / sugar isomerase: rhaI (Dvina_43340).
L-Rhamnulose => L-Rhamnulose 1-phosphate. ATP + L-Rhamnulose <=> ADP + L-Rhamnulose 1-phosphate (R03014, EC 2.7.1.5). Catalysed by rhamnulokinase: Dvina_43330.
D-Sorbitol <=> D-Fructose. D-Sorbitol + NAD+ <=> D-Fructose + NADH + H+ (R00875, EC 1.1.1.14). Catalysed by L-iditol 2-dehydrogenase: Dvina_27100, Dvina_39555.
alpha-D-Glucose <=> D-Fructose (R00878, EC 5.3.1.5). Catalysed by xylose isomerase: Dvina_09745, Dvina_46170.
D-Sorbitol => alpha-D-Glucose. D-Sorbitol + Oxygen <=> alpha-D-Glucose + Hydrogen peroxide (R11620, EC 1.1.3.41). Catalysed by alditol oxidase: Dvina_08045.
L-Fuculose 1-phosphate => (S)-Lactaldehyde + Glycerone phosphate. L-Fuculose 1-phosphate <=> Glycerone phosphate + (S)-Lactaldehyde (R02262, EC 4.1.2.17). Catalysed by L-fuculose-phosphate aldolase: Dvina_24720.
D-Allose 6-phosphate <=> D-Allulose 6-phosphate (R09030, EC 5.3.1.6). Catalysed by ribose 5-phosphate isomerase B: Dvina_13640, Dvina_47910.
L-Fucose => L-Fucono-1,5-lactone. L-Fucose + NAD+ <=> L-Fucono-1,5-lactone + NADH + H+ (R08926, EC 1.1.1.122). Catalysed by D-threo-aldose 1-dehydrogenase: Dvina_24425.
L-Fucono-1,5-lactone => L-Fuconate. L-Fucono-1,5-lactone + H2O <=> L-Fuconate (R10689, EC 3.1.1.120). Catalysed by L-fucono-1,5-lactonase: Dvina_24500.
L-Fuconate => 2-Dehydro-3-deoxy-L-fuconate. L-Fuconate <=> 2-Dehydro-3-deoxy-L-fuconate + H2O (R03688, EC 4.2.1.68). Catalysed by L-fuconate dehydratase: Dvina_24490, Dvina_40020.
D-Mannitol 1-phosphate <=> Mannitol. D-Mannitol 1-phosphate + H2O <=> Mannitol + Orthophosphate (R02167, EC 3.1.3.22). Catalysed by mannitol-1-/sugar-/sorbitol-6-phosphatase: Dvina_25745, Dvina_33795.
Mannitol => D-Mannitol 1-phosphate. Protein N(pi)-phospho-L-histidine + Mannitol <=> Protein histidine + D-Mannitol 1-phosphate (R02704, EC 2.7.1.197). Catalysed by mannitol PTS system EIIA component: Dvina_27095; mannitol PTS system EIICBA or EIICB component: Dvina_27085.

The pathway described above: Fructose and mannose metabolism - Dactylosporangium vinaceum NRRL B-16297
KEGG pathway dvc00051
Class: Metabolism > Carbohydrate metabolism

Modules complete in this genome:
GDP-Man biosynthesis, Fru-6P => GDP-Man (M01000)
